L-histidine biosynthesis in Anoxybacillus tengchongensis

Class: Amino-acid biosynthesis. Proteins placed by automatic annotation (unreviewed entries).

Sub-pathway: L-histidine from 5-phospho-alpha-D-ribose 1-diphosphate
Step 1 of 9: ATP phosphoribosyltransferase (EC 2.4.2.17). Genes: hisG (HNQ82_002501, A0A7X0DAE9)
  1-(5-phospho-beta-D-ribosyl)-ATP + diphosphate = 5-phospho-alpha-D-ribose 1-diphosphate + ATP [RHEA:18473]
Step 3 of 9: phosphoribosyl-AMP cyclohydrolase (EC 3.5.4.19); phosphoribosyl-ATP diphosphatase (EC 3.6.1.31). Genes: hisI (HNQ82_002507, A0A7W9YST2)
  1-(5-phospho-beta-D-ribosyl)-5'-AMP + H2O = 1-(5-phospho-beta-D-ribosyl)-5-[(5-phospho-beta-D-ribosylamino)methylideneamino]imidazole-4-carboxamide [RHEA:20049]
  1-(5-phospho-beta-D-ribosyl)-ATP + H2O = 1-(5-phospho-beta-D-ribosyl)-5'-AMP + diphosphate + H(+) [RHEA:22828]
Step 4 of 9: 1-(5-phosphoribosyl)-5-[(5-phosphoribosylamino)methylideneamino]imidazole-4-carboxamide isomerase (EC 5.3.1.16). Genes: hisA (HNQ82_002505, A0A7W9YSY3)
  1-(5-phospho-beta-D-ribosyl)-5-[(5-phospho-beta-D-ribosylamino)methylideneamino]imidazole-4-carboxamide = 5-[(5-phospho-1-deoxy-D-ribulos-1-ylimino)methylamino]-1-(5-phospho-beta-D-ribosyl)imidazole-4-carboxamide [RHEA:15469]
Step 5 of 9: imidazole glycerol-phosphate synthase (EC 4.3.2.10). Genes: hisF (HNQ82_002506, A0A7W9YSQ6)
  5-[(5-phospho-1-deoxy-D-ribulos-1-ylimino)methylamino]-1-(5-phospho-beta-D-ribosyl)imidazole-4-carboxamide + L-glutamine = D-erythro-1-(imidazol-4-yl)glycerol 3-phosphate + 5-amino-1-(5-phospho-beta-D-ribosyl)imidazole-4-carboxamide + L-glutamate + H(+) [RHEA:24793]
Step 5 of 9: imidazole glycerol-phosphate synthase (EC 4.3.2.10); glutaminase (EC 3.5.1.2). Genes: hisH (HNQ82_002504, A0A7X0DB94)
  5-[(5-phospho-1-deoxy-D-ribulos-1-ylimino)methylamino]-1-(5-phospho-beta-D-ribosyl)imidazole-4-carboxamide + L-glutamine = D-erythro-1-(imidazol-4-yl)glycerol 3-phosphate + 5-amino-1-(5-phospho-beta-D-ribosyl)imidazole-4-carboxamide + L-glutamate + H(+) [RHEA:24793]
  L-glutamine + H2O = L-glutamate + NH4(+) [RHEA:15889]
Step 6 of 9: imidazoleglycerol-phosphate dehydratase (EC 4.2.1.19). Genes: hisB (HNQ82_002503, A0A7X0DAL4)
  D-erythro-1-(imidazol-4-yl)glycerol 3-phosphate = 3-(imidazol-4-yl)-2-oxopropyl phosphate + H2O [RHEA:11040]
Step 7 of 9: histidinol-phosphate transaminase (EC 2.6.1.9). Genes: hisC (HNQ82_000360, A0A7X0D8M7)
  L-histidinol phosphate + 2-oxoglutarate = 3-(imidazol-4-yl)-2-oxopropyl phosphate + L-glutamate [RHEA:23744]
Step 8 of 9: histidinol-phosphatase (EC 3.1.3.15). Genes: HNQ82_000307 (A0A7W9YNM0), HNQ82_001983 (A0A7W9YS00)
  L-histidinol phosphate + H2O = L-histidinol + phosphate [RHEA:14465]
Step 9 of 9: histidinol dehydrogenase (EC 1.1.1.23). Genes: hisD (HNQ82_002502, A0A7X0DC03)
  L-histidinol + 2 NAD(+) + H2O = L-histidine + 2 NADH + 3 H(+) [RHEA:20641]

Not placed at a step:
Other members. Genes: hisZ (HNQ82_002500, A0A7X0DAF0)
